S-adenosyl-L-methionine biosynthesis in Acinetobacter puyangensis

Class: Amino-acid biosynthesis. Proteins placed by automatic annotation (unreviewed entries).

Sub-pathway: S-adenosyl-L-methionine from L-methionine
Step 1 of 1: methionine adenosyltransferase (EC 2.5.1.6). Genes: metK (SAMN05421731_101734, A0A240E522)
  L-methionine + ATP + H2O = S-adenosyl-L-methionine + phosphate + diphosphate [RHEA:21080]
